A KEGG organism pathway
Organism: Pantoea phytostimulans (Prokaryotes > Bacteria > Enterobacteria > Pantoea)
Genes are placed on KEGG's reference pathway by orthology. The organism may not use every step.
Only part of this genome's gene assignments is listed here.

## Reactions
UDP-N-acetyl-alpha-D-glucosamine => UDP-N-acetyl-3-(1-carboxyvinyl)-D-glucosamine. Phosphoenolpyruvate + UDP-N-acetyl-alpha-D-glucosamine <=> UDP-N-acetyl-3-(1-carboxyvinyl)-D-glucosamine + Orthophosphate (R00660, EC 2.5.1.7). Catalysed by UDP-N-acetylglucosamine 1-carboxyvinyltransferase: murA (ACF2G4_16505).
UDP-N-acetyl-3-(1-carboxyvinyl)-D-glucosamine => UDP-N-acetylmuramate. UDP-N-acetylmuramate + NAD+ <=> UDP-N-acetyl-3-(1-carboxyvinyl)-D-glucosamine + NADH + H+ (R03191, EC 1.3.1.98). Catalysed by UDP-N-acetylmuramate dehydrogenase: murB (ACF2G4_15545).
UDP-N-acetylmuramate => UDP-N-acetylmuramoyl-L-alanine. ATP + UDP-N-acetylmuramate + L-Alanine <=> ADP + Orthophosphate + UDP-N-acetylmuramoyl-L-alanine (R03193, EC 6.3.2.8). Catalysed by UDP-N-acetylmuramate--alanine ligase: murC (ACF2G4_17720).
UDP-N-acetylmuramoyl-L-alanine => UDP-N-acetylmuramoyl-L-alanyl-D-glutamate. ATP + UDP-N-acetylmuramoyl-L-alanine + D-Glutamate <=> ADP + Orthophosphate + UDP-N-acetylmuramoyl-L-alanyl-D-glutamate (R02783, EC 6.3.2.9). Catalysed by UDP-N-acetylmuramoylalanine--D-glutamate ligase: murD (ACF2G4_17705).
UDP-N-acetylmuramoyl-L-alanyl-gamma-D-glutamyl-L-lysine + D-Alanyl-D-alanine => UDPMurNAc(oyl-L-Ala-D-gamma-Glu-L-Lys-D-Ala-D-Ala). ATP + UDP-N-acetylmuramoyl-L-alanyl-gamma-D-glutamyl-L-lysine + D-Alanyl-D-alanine <=> ADP + Orthophosphate + UDPMurNAc(oyl-L-Ala-D-gamma-Glu-L-Lys-D-Ala-D-Ala) (R04573, EC 6.3.2.10). Catalysed by UDP-N-acetylmuramoyl-tripeptide--D-alanyl-D-alanine ligase: murF (ACF2G4_17695).
UDPMurNAc(oyl-L-Ala-D-gamma-Glu-L-Lys-D-Ala-D-Ala) + di-trans,poly-cis-Undecaprenyl phosphate => MurAc(oyl-L-Ala-D-gamma-Glu-L-Lys-D-Ala-D-Ala)-diphospho-undecaprenol. UDPMurNAc(oyl-L-Ala-D-gamma-Glu-L-Lys-D-Ala-D-Ala) + di-trans,poly-cis-Undecaprenyl phosphate <=> UMP + MurAc(oyl-L-Ala-D-gamma-Glu-L-Lys-D-Ala-D-Ala)-diphospho-undecaprenol (R05629, EC 2.7.8.13). Catalysed by phospho-N-acetylmuramoyl-pentapeptide-transferase: mraY (ACF2G4_17700).
MurAc(oyl-L-Ala-D-gamma-Glu-L-Lys-D-Ala-D-Ala)-diphospho-undecaprenol => Undecaprenyl-diphospho-N-acetylmuramoyl-(N-acetylglucosamine)-L-alanyl-gamma-D-glutamyl-L-lysyl-D-alanyl-D-alanine. MurAc(oyl-L-Ala-D-gamma-Glu-L-Lys-D-Ala-D-Ala)-diphospho-undecaprenol + UDP-N-acetyl-alpha-D-glucosamine <=> Undecaprenyl-diphospho-N-acetylmuramoyl-(N-acetylglucosamine)-L-alanyl-gamma-D-glutamyl-L-lysyl-D-alanyl-D-alanine + UDP (R05662, EC 2.4.1.227). Catalysed by UDP-N-acetylglucosamine--N-acetylmuramyl-(pentapeptide) pyrophosphoryl-undecaprenol N-acetylglucosamine transferase: murG (ACF2G4_17715).
UDP-N-acetylmuramoyl-L-alanyl-D-glutamate => UDP-N-acetylmuramoyl-L-alanyl-gamma-D-glutamyl-meso-2,6-diaminopimelate. ATP + UDP-N-acetylmuramoyl-L-alanyl-D-glutamate + meso-2,6-Diaminoheptanedioate <=> ADP + Orthophosphate + UDP-N-acetylmuramoyl-L-alanyl-gamma-D-glutamyl-meso-2,6-diaminopimelate (R02788, EC 6.3.2.13). Catalysed by UDP-N-acetylmuramoyl-L-alanyl-D-glutamate--2,6-diaminopimelate ligase: murE (ACF2G4_17690).
UDP-N-acetylmuramoyl-L-alanyl-gamma-D-glutamyl-meso-2,6-diaminopimelate + D-Alanyl-D-alanine => UDP-N-acetylmuramoyl-L-alanyl-D-glutamyl-6-carboxy-L-lysyl-D-alanyl-D-alanine. ATP + UDP-N-acetylmuramoyl-L-alanyl-gamma-D-glutamyl-meso-2,6-diaminopimelate + D-Alanyl-D-alanine <=> ADP + Orthophosphate + UDP-N-acetylmuramoyl-L-alanyl-D-glutamyl-6-carboxy-L-lysyl-D-alanyl-D-alanine (R04617, EC 6.3.2.10). Catalysed by UDP-N-acetylmuramoyl-tripeptide--D-alanyl-D-alanine ligase: murF.
UDP-N-acetylmuramoyl-L-alanyl-D-glutamyl-6-carboxy-L-lysyl-D-alanyl-D-alanine + di-trans,poly-cis-Undecaprenyl phosphate => Undecaprenyl-diphospho-N-acetylmuramoyl-L-alanyl-D-glutamyl-meso-2,6-diaminopimeloyl-D-alanyl-D-alanine. UDP-N-acetylmuramoyl-L-alanyl-D-glutamyl-6-carboxy-L-lysyl-D-alanyl-D-alanine + di-trans,poly-cis-Undecaprenyl phosphate <=> UMP + Undecaprenyl-diphospho-N-acetylmuramoyl-L-alanyl-D-glutamyl-meso-2,6-diaminopimeloyl-D-alanyl-D-alanine (R05630, EC 2.7.8.13). Catalysed by phospho-N-acetylmuramoyl-pentapeptide-transferase: mraY.
Undecaprenyl-diphospho-N-acetylmuramoyl-L-alanyl-D-glutamyl-meso-2,6-diaminopimeloyl-D-alanyl-D-alanine => Undecaprenyl-diphospho-N-acetylmuramoyl-(N-acetylglucosamine)-L-alanyl-D-glutamyl-meso-2,6-diaminopimeloyl-D-alanyl-D-alanine. Undecaprenyl-diphospho-N-acetylmuramoyl-L-alanyl-D-glutamyl-meso-2,6-diaminopimeloyl-D-alanyl-D-alanine + UDP-N-acetyl-alpha-D-glucosamine <=> Undecaprenyl-diphospho-N-acetylmuramoyl-(N-acetylglucosamine)-L-alanyl-D-glutamyl-meso-2,6-diaminopimeloyl-D-alanyl-D-alanine + UDP (R05032, EC 2.4.1.227). Catalysed by UDP-N-acetylglucosamine--N-acetylmuramyl-(pentapeptide) pyrophosphoryl-undecaprenol N-acetylglucosamine transferase: murG.
UDP-N-acetyl-3-(1-carboxyvinyl)-D-glucosamine => UDP-N-acetylmuramate. UDP-N-acetylmuramate + NADP+ <=> UDP-N-acetyl-3-(1-carboxyvinyl)-D-glucosamine + NADPH + H+ (R03192, EC 1.3.1.98). Catalysed by UDP-N-acetylmuramate dehydrogenase: murB.
trans,trans-Farnesyl diphosphate => di-trans,poly-cis-Undecaprenyl diphosphate. trans,trans-Farnesyl diphosphate + 8 Isopentenyl diphosphate <=> di-trans,poly-cis-Undecaprenyl diphosphate + 8 Diphosphate (R06447, EC 2.5.1.31). Catalysed by undecaprenyl diphosphate synthase: ispU (ACF2G4_18170).
di-trans,poly-cis-Undecaprenyl diphosphate => di-trans,poly-cis-Undecaprenyl phosphate. di-trans,poly-cis-Undecaprenyl diphosphate + H2O <=> di-trans,poly-cis-Undecaprenyl phosphate + Orthophosphate (R05627, EC 3.6.1.27). Catalysed by undecaprenyl-diphosphatase: bacA (ACF2G4_11625); undecaprenyl-diphosphatase: ybjG (ACF2G4_02280).

## Other genes on the map
ftsW (ACF2G4_17710): peptidoglycan glycosyltransferase [K03588; EC 2.4.99.28]
mtgA (ACF2G4_16415): peptidoglycan glycosyltransferase [K03814; EC 2.4.99.28]
mrcB (ACF2G4_18060): penicillin-binding protein 1B [K05365; EC 2.4.99.28, 3.4.16.4]
mrcA (ACF2G4_12850): penicillin-binding protein 1A [K05366; EC 2.4.99.28, 3.4.16.4]
pbpC (ACF2G4_09660): penicillin-binding protein 1C [K05367; EC 2.4.99.28]
mrdA (ACF2G4_01340): penicillin-binding protein 2 [K05515; EC 3.4.16.4]
mrdA (ACF2G4_11220): penicillin-binding protein 2 [K05515; EC 3.4.16.4]
mrdB (ACF2G4_01335): peptidoglycan glycosyltransferase [K05837; EC 2.4.99.28]

The pathway described above: Peptidoglycan biosynthesis - Pantoea phytostimulans
KEGG pathway pphi00550
Class: Metabolism > Glycan biosynthesis and metabolism
